Regulon: LOC105164593 targets
Species: Sesamum indicum
Database: PlantRegMap
Product: transcription factor HY5
Method: promoter motif matches that lie in conserved elements or pass the FunTFBS conservation filter

Targets with a functional binding site (FunTFBS) (17):
LOC105156962 LOC105158071 LOC105159884 LOC105160324 LOC105160714 LOC105160721 LOC105160847 LOC105161068 LOC105166756 LOC105166768 LOC105168807 LOC105170241 LOC105172392 LOC105172449 LOC105174773 LOC105178047 TRNAL-AAG

Targets with a motif in a conserved element (85):
LOC105167657, LOC105169244, LOC105176009, LOC105156392, LOC105160140, LOC105162808, LOC105167746, LOC105167465, LOC105171450, LOC105156642, LOC105171296, LOC105168355, LOC105164643, LOC105161946, LOC105158361, LOC105157846, LOC105159001, LOC105159975, LOC105157317, LOC105174588, LOC105167193, LOC105174372, LOC105158517, LOC105179692, LOC105157356,
LOC105172613, LOC105169401, LOC105172718, LOC105168884, LOC105166090, LOC105163404, LOC105170315, LOC105176203, LOC105176953, LOC105168430, LOC105157251, TRNAF-GAA, LOC105161709, LOC105176588, LOC105161312, LOC105161169, LOC105177622, LOC105162472, LOC105164104, LOC105169329, LOC105178756, LOC105172611, LOC105173475, TRNAS-AGA, LOC105159938,
LOC105168330, LOC105156831, TRNAS-UGA, LOC105157355, LOC105161761, LOC105157637, LOC105159830, LOC105174738, LOC105180370, LOC105171576, LOC105169312, LOC105157777, LOC105158793, LOC105160000, LOC105169291, LOC105172827, LOC105165267, LOC105167511, TRNAV-AAC, LOC105163358, LOC105157776, LOC105165667, LOC105176750, LOC105169490, LOC105172645,
LOC105160806, LOC105159155, LOC105176481, LOC105161544, LOC105168381, LOC105177738, LOC105174135, LOC105168048, LOC105178905, LOC105168449
